# Xylene degradation - Xanthomonas campestris pv. campestris ATCC 33913
KEGG pathway xcc00622
Organism: Xanthomonas campestris pv. campestris ATCC 33913 (Prokaryotes > Bacteria > other Gammaproteobacteria > Xanthomonas)
The steps and any description are KEGG's general ones. This genome's genes are matched to them by orthology.
Class: Metabolism > Xenobiotics biodegradation and metabolism

Reactions:
- p-Tolualdehyde => Toluate. p-Tolualdehyde + NADP+ + H2O <=> Toluate + NADPH + H+ (R05289, EC 1.2.1.28). Catalysed by benzaldehyde dehydrogenase (NAD): xylC (XCC0354).
- 2-Methylbenzaldehyde => o-Toluate. 2-Methylbenzaldehyde + NADP+ + H2O <=> o-Toluate + NADPH + H+ (R05663, EC 1.2.1.28). Catalysed by benzaldehyde dehydrogenase (NAD): xylC.
- 3-Methylbenzaldehyde => m-Methylbenzoate. 3-Methylbenzaldehyde + NADP+ + H2O <=> m-Methylbenzoate + NADPH + H+ (R05664, EC 1.2.1.28). Catalysed by benzaldehyde dehydrogenase (NAD): xylC.
- 2-Hydroxy-2,4-pentadienoate => 4-Hydroxy-2-oxopentanoate. 2-Hydroxy-2,4-pentadienoate + H2O <=> 4-Hydroxy-2-oxopentanoate (R02601, EC 4.2.1.80). Catalysed by 2-keto-4-pentenoate hydratase: mhpD (XCC0145).

Compounds on the reference map, across all species:
Pyruvate; Acetyl-CoA; Acetaldehyde; Propanoyl-CoA; Propanal; 2-Hydroxy-2,4-pentadienoate; Toluate; 2,3-Dihydroxytoluene; 4-Hydroxy-2-oxopentanoate; 2-Hydroxy-6-keto-2,4-heptadienoate; p-Cymene; p-Cumic alcohol; 4-Isopropylbenzaldehyde; p-Cumate; cis-2,3-Dihydroxy-2,3-dihydro-p-cumate; 2,3-Dihydroxy-p-cumate; 2-Hydroxy-3-carboxy-6-oxo-7-methylocta-2,4-dienoate; 2-Hydroxy-6-oxo-7-methylocta-2,4-dienoate; 1,6-Dihydroxy-5-methylcyclohexa-2,4-dienecarboxylate; cis-1,2-Dihydroxy-4-methylcyclohexa-3,5-diene-1-carboxylate; 4-Methylcatechol; 1,2-Dihydroxy-6-methylcyclohexa-3,5-dienecarboxylate; p-Xylene; 4-Methylbenzyl alcohol; p-Tolualdehyde; 2-Hydroxy-5-methyl-cis,cis-muconic semialdehyde; 4-Hydroxy-2-oxohexanoic acid; m-Xylene; 3-Methylbenzaldehyde; m-Methylbenzoate; o-Xylene; 2-Methylbenzyl alcohol; 2-Methylbenzaldehyde; o-Toluate; 3-Methylbenzyl alcohol; 2-Hydroxy-5-methyl-cis,cis-muconate; 2-Oxo-5-methyl-cis-muconate; 2-Hydroxy-cis-hex-2,4-dienoate

Related pathways:
- Glycolysis / Gluconeogenesis; Citrate cycle (TCA cycle); Toluene degradation; Propanoate metabolism
